Ethanolamine degradation in Sporolactobacillus laevolacticus DSM 442

Class: Amine and polyamine degradation. Proteins placed by automatic annotation (unreviewed entries).

Member: ethanolamine ammonia-lyase (EC 4.3.1.7). Genes: eutB (P343_06085, V6IYW4), eutC (P343_06090, V6J7E6)
  ethanolamine = acetaldehyde + NH4(+) [RHEA:15313]
